Organism: Bos taurus

Inferred computationally, by protein orthology, from the curated human pathway; names of forms and residue numbers follow that pathway's proteins.

Steps, following the curated links (steps without a link are placed after those that make their inputs):

Step 1: CDK5 phosphorylates DARPP-32 on Thr75
Equation: DARPP-32 (and/or phosphorylated) => phospho-PPP1R1B {O-phospho-L-threonine at 75}
Compartment: cytosol
Catalyst: CDK5, cyclin-dependent protein serine/threonine kinase activity (EC 2.7.11.22)
Where:
  DARPP-32 (and/or phosphorylated) = any of PPP1R1B, phospho-PPP1R1B {O-phospho-L-serine at 102}
Evidence (PubMed): 10604473
Next: step 2, step 3

Step 2: DARPP-32 is dephosphorylated on Thr75 by PP2A
Equation: phospho-PPP1R1B {O-phospho-L-threonine at 75} + H2O => Pi + DARPP-32 (and/or phosphorylated)
Compartment: cytosol
Catalyst: PP2A-ABdeltaC complex, protein serine/threonine phosphatase activity (active unit: PP2A-catalytic subunit C) (EC 3.1.3.16)
Where:
  PP2A-ABdeltaC complex = complex of PP2A-subunit A, PP2A-catalytic subunit C, PPP2R5D
  PP2A-subunit A = any of PPP2R1A, PPP2R1B
  PP2A-catalytic subunit C = any of PPP2CA, PPP2CB
Evidence (PubMed): 12065642, 17535922

Step 3: DARPP-32 phosphorylated on Thr75 binds to PKA, inhibiting its function
Equation: phospho-PPP1R1B {O-phospho-L-threonine at 75} + PRKACA => p-T75-DARPP32s:PRKACA
Compartment: cytosol
Catalyst: phospho-PPP1R1B {O-phospho-L-threonine at 75}, cAMP-dependent protein kinase inhibitor activity
Where:
  p-T75-DARPP32s:PRKACA = complex of phospho-PPP1R1B {O-phospho-L-threonine at 75}, PRKACA
Evidence (PubMed): 10604473

Step 4: cAMP binds PKA tetramer
Equation: PKA tetramer + 4 cAMP => PKA tetramer:4xcAMP
Compartment: cytosol
Where:
  PKA tetramer = complex of 2 PRKACA, 2 PKA regulatory subunit
  PKA regulatory subunit = any of PRKAR1A, PRKAR1B, PRKAR2A, PRKAR2B
  cAMP = 3',5'-cyclic AMP(1-)
  PKA tetramer:4xcAMP = complex of PKA tetramer, 4 cAMP
Evidence (PubMed): 16407073
Follows, from another pathway: Adenylate cyclase produces cAMP
Next: step 5

Step 5: cAMP induces dissociation of inactive PKA tetramers
Equation: PKA tetramer:4xcAMP => 2 PRKACA + cAMP:PKA regulatory subunit
Compartment: cytosol
Catalyst: PKA tetramer:4xcAMP, cAMP binding (active unit: PKA regulatory subunit)
Where:
  cAMP:PKA regulatory subunit = complex of 4 cAMP, 2 PKA regulatory subunit
Evidence (PubMed): 16407073
Leads on, in another pathway, to: PKA phosphorylates NOS3 (eNOS) on serine-633; Phosphorylation of Aquaporin-2 by Protein Kinase A (PKA)

Step 6: PKA phosphorylates DARPP-32 on Thr34
Equation: ATP + DARPP-32 (and/or phosphorylated) => ADP + phospho-PPP1R1B {O-phospho-L-threonine at 34}
Compartment: cytosol
Catalyst: PRKACA, cAMP-dependent protein kinase activity (EC 2.7.11.11)
Evidence (PubMed): 6296685, 6501302
Next: step 7

Step 7: DARPP-32 phosphorylated on T34 binds to PP1, inhibiting its function
Equation: PPP1CA + phospho-PPP1R1B {O-phospho-L-threonine at 34} => Phosphorylated (T34) DARPP-32:PP1A
Compartment: cytosol
Catalyst: Phosphorylated (T34) DARPP-32:PP1A, protein phosphatase regulator activity (active unit: phospho-PPP1R1B {O-phospho-L-threonine at 34})
Where:
  Phosphorylated (T34) DARPP-32:PP1A = complex of PP1A(Fe and Mn cofactors), phospho-PPP1R1B {O-phospho-L-threonine at 34}
  PP1A(Fe and Mn cofactors) = complex of PPP1CA, Mn2+, Fe2+
Evidence (PubMed): 6087160

Step 8: PKA phosphorylates PDE4B
Equation: PDE4B-3 + ATP => phospho-PDE4B + ADP
Compartment: cytosol
Catalyst: PRKACA, cAMP-dependent protein kinase activity (EC 2.7.11.11)
Inhibited by: phospho-PPP1R1B {O-phospho-L-threonine at 75}
Where:
  phospho-PDE4B: with O-phospho-L-serine at 54
Evidence (PubMed): 8663227, 9099992
Next: step 9

Step 9: cAMP hydrolysis by PDE4B
Equation: H2O + cAMP => AMP
Compartment: cytosol
Catalyst: phospho-PDE4B, 3',5'-cyclic-AMP phosphodiesterase activity (EC 3.1.4.53)
Evidence (PubMed): 9371714
Follows, from another pathway: Adenylate cyclase produces cAMP; Adenylate cyclase converts ATP into cyclic AMP

Step 10: PDE4A,C,D hydrolyse cAMP
Equation: H2O + cAMP => AMP
Compartment: cytosol
Catalyst: PDE4A,C,D, 3',5'-cyclic-AMP phosphodiesterase activity (EC 3.1.4.53)
Where:
  PDE4A,C,D = any of PDE4A, PDE4C, PDE4D(1-809)
Evidence (PubMed): 9371714
Follows, from another pathway: Adenylate cyclase produces cAMP; Adenylate cyclase converts ATP into cyclic AMP

Participating genes (17): CDK5, PDE4A, PDE4B, PDE4C, PDE4D, PPP1CA, PPP1R1B, PPP2CA, PPP2CB, PPP2R1A, PPP2R1B, PPP2R5D, PRKACA, PRKAR1A, PRKAR1B, PRKAR2A, PRKAR2B

Pathway: DARPP-32 events
Reactome R-BTA-180024

Part of: Opioid Signalling

Evidence (PubMed): 14744247, 2908293